# Vesicle trafficking > multi-pathway trafficking regulation > vesicle tethering > GARP/EARP complexes > GARP-specific component VPS54

Organism: Physcomitrium patens
Source: MapMan bin assignment (MapMan store resource 542)

Genes assigned to this bin (2):
- pp3c11_18680v3.1
- pp3c7_5040v3.1

Identifier: 22.5.2.8.4
Parent bin: Vesicle trafficking > multi-pathway trafficking regulation > vesicle tethering > GARP/EARP complexes
